Organism: Lactuca sativa
Source: MapMan bin assignment (PLAZA 5.0)

Genes assigned to this bin (2):
- Lsat_1_v5_gn_1_18740
- Lsat_1_v5_gn_5_27540

MapMan bin: Nucleotide metabolism > purines > catabolism > 5'-nucleotidase
Identifier: 6.1.5.1
Parent bin: Nucleotide metabolism > purines > catabolism
